MapMan bin: Cell wall organisation > hemicellulose > xyloglucan > modification and degradation
Species: Helianthus annuus
Database: MapMan bin assignment (PLAZA 5.0)
Identifier: 21.2.1.2
Parent bin: Cell wall organisation > hemicellulose > xyloglucan
Child terms with annotated genes: Cell wall organisation > hemicellulose > xyloglucan > modification and degradation > xyloglucan O-acetyltransferase (AXY9) (1); Cell wall organisation > hemicellulose > xyloglucan > modification and degradation > xyloglucan O-acetyltransferase (AXY4) (1); Cell wall organisation > hemicellulose > xyloglucan > modification and degradation > 1,2-alpha-fucosidase (2); Cell wall organisation > hemicellulose > xyloglucan > modification and degradation > 1,2-beta-galactosidase (2); Cell wall organisation > hemicellulose > xyloglucan > modification and degradation > 1,6-alpha-xylosidase (2); Cell wall organisation > hemicellulose > xyloglucan > modification and degradation > xyloglucan endotransglucosylase/hydrolase (6); Cell wall organisation > hemicellulose > xyloglucan > modification and degradation > alpha-L-fucosidase (FXG) (5)

Cell wall organisation > hemicellulose > xyloglucan > modification and degradation > xyloglucan O-acetyltransferase (AXY9) (1):
- HanXRQChr14g0443471

Cell wall organisation > hemicellulose > xyloglucan > modification and degradation > xyloglucan O-acetyltransferase (AXY4) (1):
HanXRQChr08g0209001

Cell wall organisation > hemicellulose > xyloglucan > modification and degradation > 1,2-alpha-fucosidase (2):
HanXRQChr09g0251071, HanXRQChr10g0296941

Cell wall organisation > hemicellulose > xyloglucan > modification and degradation > 1,2-beta-galactosidase (2):
- HanXRQChr03g0092931
- HanXRQChr13g0423671

Cell wall organisation > hemicellulose > xyloglucan > modification and degradation > 1,6-alpha-xylosidase (2):
HanXRQChr08g0213821, HanXRQChr16g0529301

Cell wall organisation > hemicellulose > xyloglucan > modification and degradation > xyloglucan endotransglucosylase/hydrolase (6):
HanXRQChr02g0055451, HanXRQChr02g0051681, HanXRQChr13g0400811, HanXRQChr14g0427071, HanXRQChr01g0019551, HanXRQChr13g0396231

Cell wall organisation > hemicellulose > xyloglucan > modification and degradation > alpha-L-fucosidase (FXG) (5):
HanXRQChr12g0371971, HanXRQChr12g0371961, HanXRQChr08g0208321, HanXRQChr08g0208331, HanXRQChr12g0385791
